Lysine biosynthesis - Sphingomonas aliaeris
KEGG pathway sari00300
Organism: Sphingomonas aliaeris (Prokaryotes > Bacteria > Alphaproteobacteria > Sphingomonas)
Derived from the reference map by orthology, which does not show that the pathway is active here.
Class: Metabolism > Amino acid metabolism

Lysine biosynthesis, succinyl-DAP pathway, aspartate => lysine (module M00016, complete in this genome):
1) L-Aspartate => 4-Phospho-L-aspartate. ATP + L-Aspartate <=> ADP + 4-Phospho-L-aspartate (R00480, EC 2.7.2.4). Catalysed by aspartate kinase: H5J25_15865.
2) 4-Phospho-L-aspartate => L-Aspartate 4-semialdehyde. L-Aspartate 4-semialdehyde + Orthophosphate + NADP+ <=> 4-Phospho-L-aspartate + NADPH + H+ (R02291, EC 1.2.1.11). Catalysed by aspartate-semialdehyde dehydrogenase: H5J25_06705.
3) L-Aspartate 4-semialdehyde => (2S,4S)-4-Hydroxy-2,3,4,5-tetrahydrodipicolinate. L-Aspartate 4-semialdehyde + Pyruvate <=> (2S,4S)-4-Hydroxy-2,3,4,5-tetrahydrodipicolinate + H2O (R10147, EC 4.3.3.7). Catalysed by 4-hydroxy-tetrahydrodipicolinate synthase: H5J25_09510, H5J25_20050.
4) (2S,4S)-4-Hydroxy-2,3,4,5-tetrahydrodipicolinate => 2,3,4,5-Tetrahydrodipicolinate. 2,3,4,5-Tetrahydrodipicolinate + NAD+ + H2O <=> (2S,4S)-4-Hydroxy-2,3,4,5-tetrahydrodipicolinate + NADH + H+ (R04198, EC 1.17.1.8). Catalysed by 4-hydroxy-tetrahydrodipicolinate reductase: H5J25_16495. Alternatively: 2,3,4,5-Tetrahydrodipicolinate + NADP+ + H2O <=> (2S,4S)-4-Hydroxy-2,3,4,5-tetrahydrodipicolinate + NADPH + H+ (R04199, EC 1.17.1.8). Catalysed by 4-hydroxy-tetrahydrodipicolinate reductase: H5J25_16495.
5) 2,3,4,5-Tetrahydrodipicolinate => N-Succinyl-2-L-amino-6-oxoheptanedioate. Succinyl-CoA + 2,3,4,5-Tetrahydrodipicolinate + H2O <=> CoA + N-Succinyl-2-L-amino-6-oxoheptanedioate (R04365, EC 2.3.1.117). Catalysed by 2,3,4,5-tetrahydropyridine-2,6-dicarboxylate N-succinyltransferase: dapD (H5J25_13005).
6) N-Succinyl-2-L-amino-6-oxoheptanedioate <=> N-Succinyl-LL-2,6-diaminoheptanedioate. N-Succinyl-LL-2,6-diaminoheptanedioate + 2-Oxoglutarate <=> N-Succinyl-2-L-amino-6-oxoheptanedioate + L-Glutamate (R04475, EC 2.6.1.17). Catalysed by acetylornithine/N-succinyldiaminopimelate aminotransferase: H5J25_05265.
7) N-Succinyl-LL-2,6-diaminoheptanedioate => LL-2,6-Diaminoheptanedioate. N-Succinyl-LL-2,6-diaminoheptanedioate + H2O <=> Succinate + LL-2,6-Diaminoheptanedioate (R02734, EC 3.5.1.18). Catalysed by succinyl-diaminopimelate desuccinylase: dapE (H5J25_07880).
8) LL-2,6-Diaminoheptanedioate <=> meso-2,6-Diaminoheptanedioate (R02735, EC 5.1.1.7). Catalysed by diaminopimelate epimerase: dapF (H5J25_16150).
9) meso-2,6-Diaminoheptanedioate => L-Lysine. meso-2,6-Diaminoheptanedioate <=> L-Lysine + CO2 (R00451, EC 4.1.1.20). Catalysed by diaminopimelate decarboxylase: H5J25_05865.

Further reactions:
meso-2,6-Diaminoheptanedioate => UDP-N-acetylmuramoyl-L-alanyl-gamma-D-glutamyl-meso-2,6-diaminopimelate. ATP + UDP-N-acetylmuramoyl-L-alanyl-D-glutamate + meso-2,6-Diaminoheptanedioate <=> ADP + Orthophosphate + UDP-N-acetylmuramoyl-L-alanyl-gamma-D-glutamyl-meso-2,6-diaminopimelate (R02788, EC 6.3.2.13). Catalysed by UDP-N-acetylmuramoyl-L-alanyl-D-glutamate--2,6-diaminopimelate ligase: H5J25_12525.
UDP-N-acetylmuramoyl-L-alanyl-gamma-D-glutamyl-meso-2,6-diaminopimelate => UDP-N-acetylmuramoyl-L-alanyl-D-glutamyl-6-carboxy-L-lysyl-D-alanyl-D-alanine. ATP + UDP-N-acetylmuramoyl-L-alanyl-gamma-D-glutamyl-meso-2,6-diaminopimelate + D-Alanyl-D-alanine <=> ADP + Orthophosphate + UDP-N-acetylmuramoyl-L-alanyl-D-glutamyl-6-carboxy-L-lysyl-D-alanyl-D-alanine (R04617, EC 6.3.2.10). Catalysed by UDP-N-acetylmuramoyl-tripeptide--D-alanyl-D-alanine ligase: H5J25_12520.

Modules complete in this genome:
Lysine biosynthesis, succinyl-DAP pathway, aspartate => lysine (M00016)
